Organism: Chlamydomonas reinhardtii
Source: MapMan bin assignment (PLAZA 5.0)

Genes assigned to this bin (1):
- CHLRE_05g242400v5 (uncharacterized protein)

MapMan bin: Photosynthesis > photophosphorylation > cyclic electron flow > PGR5-PGRL1 complex > component PGR5
Identifier: 1.1.6.1.1
Parent bin: Photosynthesis > photophosphorylation > cyclic electron flow > PGR5-PGRL1 complex
